MapMan bin: Cell wall organisation > pectin > rhamnogalacturonan I > biosynthesis > beta-1,4-galactosyltransferase
Species: Phyllostachys edulis
Database: MapMan bin assignment (PLAZA 5.0)
Identifier: 21.3.2.1.3
Parent bin: Cell wall organisation > pectin > rhamnogalacturonan I > biosynthesis

Genes assigned to this bin (9):
- PH02Gene43161
- PH02Gene42032
- PH02Gene39448
- PH02Gene16785
- PH02Gene11143
- PH02Gene44627
- PH02Gene19998
- PH02Gene22822
- PH02Gene10295
